MapMan bin: Protein translocation > nucleus > nucleocytoplasmic transport > nuclear pore complex (NPC) > linker subcomplex > scaffold nucleoporin (NUP93)
Species: Phyllostachys edulis
Database: MapMan bin assignment (PLAZA 5.0)
Identifier: 23.5.1.1.3.1
Parent bin: Protein translocation > nucleus > nucleocytoplasmic transport > nuclear pore complex (NPC) > linker subcomplex

Genes assigned to this bin (2):
- PH02Gene10436
- PH02Gene13351
